Organism: Brassica rapa
Source: MapMan bin assignment (PLAZA 5.0)

CcmABC complex (7):
BraA09t37194Z, BraSC48t46286Z, BraSC48t46335Z, BraSC159t45719Z, BraSC48t46300Z, BraSC77t46666Z, BraSC48t46257Z

Heme chaperone (1):
BraA09t39955Z

Apocytochrome-heme assembly complex (13):
BraA06t24302Z, BraA08t35090Z, BraSC177t45748Z, BraSC177t45753Z, BraSC177t45761Z, BraSC224t45815Z, BraSC48t46228Z, BraSC48t46252Z, BraSC48t46298Z, BraSC48t46316Z, BraSC48t46351Z, BraSC54t46361Z, BraSC77t46622Z

MapMan bin: Cellular respiration > oxidative phosphorylation > cytochrome c > CCM cytochrome c maturation system (system I)
Identifier: 2.4.4.2
Parent bin: Cellular respiration > oxidative phosphorylation > cytochrome c
Child terms with annotated genes: Cellular respiration > oxidative phosphorylation > cytochrome c > CCM cytochrome c maturation system (system I) > CcmABC complex (7); Cellular respiration > oxidative phosphorylation > cytochrome c > CCM cytochrome c maturation system (system I) > heme chaperone (CcmE) (1); Cellular respiration > oxidative phosphorylation > cytochrome c > CCM cytochrome c maturation system (system I) > apocytochrome-heme assembly complex (13)
